Organism: Euroglyphus maynei. Proteins placed by automatic annotation (unreviewed entries).

Member: 2-methoxy-6-polyprenyl-1,4-benzoquinol methylase (EC 2.1.1.201). Genes: BLA29_001033 (A0A1Y3BL88)
  a 2-methoxy-6-(all-trans-polyprenyl)benzene-1,4-diol + S-adenosyl-L-methionine = a 5-methoxy-2-methyl-3-(all-trans-polyprenyl)benzene-1,4-diol + S-adenosyl-L-homocysteine + H(+) [RHEA:28286]
Member: 3-demethoxyubiquinol 3-hydroxylase (EC 1.14.99.60). Genes: BLA29_003059 (A0A1Y3B718)
  a 5-methoxy-2-methyl-3-(all-trans-polyprenyl)benzene-1,4-diol + AH2 + O2 = a 3-demethylubiquinol + A + H2O [RHEA:50908]

Pathway: ubiquinone biosynthesis (cofactor biosynthesis) in Euroglyphus maynei.
